Heme biosynthesis in Candidatus Bipolaricaulis sibiricus

Genome GCA_004102645.1 (Other_Bacteria); 2 of 14 orthologous groups present.

- GlnS, Glutamyl-tRNA synthetase (COG0008; EC 6.1.1.17): BIP78_0618 (QAA76384.1, 567 aa), BIP78_0880 (QAA76646.1, 437 aa)
- FldA, Protoporphyrinogen IX dehydrogenase (menaquionone) (COG0716; EC 1.3.5.3): BIP78_0025 (QAA75793.1, 157 aa), BIP78_0129 (QAA75897.1, 272 aa), BIP78_1423 (QAA77189.1, 155 aa)
Not found in this genome: HemA (COG0373), HemL (COG0001), HemB (COG0113), HemC (COG0181), HemD (COG1587), HemE (COG0407), HemF (COG0408), HemN (COG0635), HemY (COG1232), HemJ (COG1981), HemH (COG0276), CysG2 (COG1648)
